Organism: Paecilomyces variotii. Proteins placed by automatic annotation (unreviewed entries).

Member: ribonucleoside-diphosphate reductase (EC 1.17.4.1). Genes: C8Q69DRAFT_455247 (A0A443HZZ7)
  a 2'-deoxyribonucleoside 5'-diphosphate + [thioredoxin]-disulfide + H2O = a ribonucleoside 5'-diphosphate + [thioredoxin]-dithiol [RHEA:23252]

Pathway: DNA replication (genetic information processing) in Paecilomyces variotii.
